L-homoserine biosynthesis

Organism: Catharanthus roseus
Source: CroseusCyc enzyme list, placed on PMN pathways by enzyme name (computationally predicted pathway/genome database)

Identifier: HOMOSERSYN-PWY
Pathway class: Other Amino Acid Biosynthesis
Part of: superpathway of L-threonine biosynthesis; superpathway of L-isoleucine biosynthesis I; superpathway of L-lysine, L-threonine and L-methionine biosynthesis II
Linked pathways: L-homoserine -> L-methionine biosynthesis I -> L-threonine biosynthesis; L-homoserine -> L-threonine biosynthesis -> L-methionine biosynthesis I; L-aspartate -> L-aspartate biosynthesis
Evidence in the reference record: experimental

Summary (from the reference record of this pathway):
General Background: The amino-acid L-aspartate is central to the synthesis of several other amino-acids (see superpathway of lysine, threonine and methionine biosynthesis II), amongst those are L-threonine and L-methionine. Both of these compounds are synthesized from L-homoserine via O-phospho-L-homoserine. The pathway presented here shows the conversion of L-aspartate into O-phospho-L-homoserine. Although this pathway is composed of three catalytic steps, in bacteria and plant, the first (EC 2.7.2.4) and third (EC 1.1.1.3) of these steps are catalyzed by a multifunctional enzyme [PMID 16216875].

Reactions in order:
1. L-aspartate + ATP => L-aspartyl-4-phosphate + ADP (EC 2.7.2.4; ASPARTATEKIN-RXN)
   enzyme: aspartate kinase, encoded by CRO_103600, CRO_134175
2. L-aspartyl-4-phosphate + NADPH + H+ <=> L-aspartate 4-semialdehyde + phosphate + NADP+ (EC 1.2.1.11; ASPARTATE-SEMIALDEHYDE-DEHYDROGENASE-RXN)
   enzyme: aspartate-semialdehyde dehydrogenase, encoded by CRO_134567
3. L-aspartate 4-semialdehyde + NAD(P)H + H+ => L-homoserine + NAD(P)+ (EC 1.1.1.3; HOMOSERDEHYDROG-RXN)
   enzyme: homoserine dehydrogenase, encoded by CRO_103600, CRO_123074

Genes (4): CRO_103600, CRO_134175, CRO_134567, CRO_123074
